Integrated stress response (ISR) signaling pathway - Francisella orientalis Toba 04
KEGG pathway fna04156
Organism: Francisella orientalis Toba 04 (Prokaryotes > Bacteria > other Gammaproteobacteria > Francisella)
Genes are placed on KEGG's reference pathway by orthology. The organism may not use every step.
Class: Cellular Processes > Cell growth and death

Genes:
* OOM_0249: heat shock protein 90 [K04079]
* OOM_1846: tRNA-Met [K14230]
* OOM_1891: tRNA-Met [K14230]
* OOM_1936: tRNA-Met [K14230]
* OOM_0476: dnaK, molecular chaperone [K04043]
* OOM_0688: chaperonin GroEL [K04077; EC 5.6.1.7]
